Organism: Brucella suis 1330. Proteins placed by automatic annotation (unreviewed entries).

Sub-pathway: chorismate from D-erythrose 4-phosphate and phosphoenolpyruvate
Step 4 of 7: shikimate dehydrogenase (NADP(+)) (EC 1.1.1.25). Genes: BS1330_II0034 (A0A0H3G9X1), BS1330_II0394 (A0A0H3GAA1)
  shikimate + NADP(+) = 3-dehydroshikimate + NADPH + H(+) [RHEA:17737]

Pathway: chorismate biosynthesis (metabolic intermediate biosynthesis) in Brucella suis 1330.
